Paraburkholderia_fungorum_MAG_05__testmultiplegenomes_RAST_fbamodel_SEED_model (TheMEMOLab/SalmonMicrobialGenomeAtlas_SMGA): Amino sugar and nucleotide sugar metabolism
Organism: Paraburkholderia fungorum
14 reactions and 14 genes.
The model file names no subsystems; reactions are grouped by the subsystem or pathway that their identifiers have in BiGG, VMH, KEGG or MetaCyc, so a group may be only a fragment of its pathway.

- H2O + N-Acetyl-D-glucosamine 6-phosphate <-> Acetate + D-Glucosamine phosphate in the cytosol_0. N-Acetyl-D-glucosamine-6-phosphate amidohydrolase (EC 3.5.1.25), encoded by Paraburkholderia_fungorum_MAG_05__testmultiplegenomes.RAST.CDS.8268.
- H2O + D-Glucosamine phosphate -> NH3 + D-fructose-6-phosphate in the cytosol_0. D glucosamine 6 phosphate aminohydrolase ketol isomerizing (EC 3.5.99.6), encoded by Paraburkholderia_fungorum_MAG_05__testmultiplegenomes.RAST.CDS.8267.
- D-Glucosamine1-phosphate <-> D-Glucosamine phosphate in the cytosol_0. D-Glucosamine 1-phosphate 1,6-phosphomutase (EC 5.4.2.10), encoded by Paraburkholderia_fungorum_MAG_05__testmultiplegenomes.RAST.CDS.4470.
- NADP + UDP-MurNAc <-> NADPH + H+ + UDP-N-acetylglucosamine enolpyruvate in the cytosol_0. UDP-N-acetylmuramate:NADP+ oxidoreductase (EC 1.1.1.158, 1.3.1.98), encoded by Paraburkholderia_fungorum_MAG_05__testmultiplegenomes.RAST.CDS.5071.
- H2O + Chitobiose -> 2 N-Acetyl-D-glucosamine in the cytosol_0. chitobiose N acetylglucosaminohydrolase (EC 3.2.1.52), encoded by Paraburkholderia_fungorum_MAG_05__testmultiplegenomes.RAST.CDS.4431.
- NAD + UDPglucuronate -> NADH + CO2 + UDP-L-Ara4O in the cytosol_0. rxn07473 (EC 1.1.1.305), encoded by Paraburkholderia_fungorum_MAG_05__testmultiplegenomes.RAST.CDS.469.
- L-Glutamate + UDP-L-Ara4O <-> 2-Oxoglutarate + UDP-L-Ara4N in the cytosol_0. rxn07474 (EC 2.6.1.87, 2.6.1.92), encoded by Paraburkholderia_fungorum_MAG_05__testmultiplegenomes.RAST.CDS.466.
- 10-Formyltetrahydrofolate + UDP-L-Ara4N <-> H+ + Tetrahydrofolate + UDP-L-Ara4FN in the cytosol_0. rxn07475 (EC 2.1.2.13), encoded by Paraburkholderia_fungorum_MAG_05__testmultiplegenomes.RAST.CDS.468.
- Acetyl-CoA + D-Glucosamine1-phosphate -> CoA + H+ + N-Acetyl-D-glucosamine1-phosphate in the cytosol_0. Acetyl-CoA:D-glucosamine-1-phosphate N-acetyltransferase (EC 2.3.1.157), encoded by Paraburkholderia_fungorum_MAG_05__testmultiplegenomes.RAST.CDS.7113 and Paraburkholderia_fungorum_MAG_05__testmultiplegenomes.RAST.CDS.7113.
- UTP + N-Acetyl-D-glucosamine1-phosphate -> PPi + UDP-N-acetylglucosamine in the cytosol_0. UTP:N-acetyl-alpha-D-glucosamine-1-phosphate uridylyltransferase (EC 2.7.7.23), encoded by Paraburkholderia_fungorum_MAG_05__testmultiplegenomes.RAST.CDS.7113 and Paraburkholderia_fungorum_MAG_05__testmultiplegenomes.RAST.CDS.7113.
- H2O + UDP-N-acetylglucosamine -> UDP + N-Acetyl-D-mannosamine in the cytosol_0. UDP-N-acetyl-D-glucosamine 2-epimerase (EC 3.2.1.183, 5.1.3.14), encoded by Paraburkholderia_fungorum_MAG_05__testmultiplegenomes.RAST.CDS.5921 or Paraburkholderia_fungorum_MAG_05__testmultiplegenomes.RAST.CDS.3713.
- UDP-N-acetylglucosamine <-> UDP-N-acetyl-D-mannosamine in the cytosol_0. UDP-N-acetyl-D-glucosamine 2-epimerase (EC 5.1.3.14), encoded by Paraburkholderia_fungorum_MAG_05__testmultiplegenomes.RAST.CDS.3713 or Paraburkholderia_fungorum_MAG_05__testmultiplegenomes.RAST.CDS.5921.
- H2O + 2 NAD + UDP-N-acetyl-D-mannosamine <-> 2 NADH + 3 H+ + UDP-N-acetyl-D-mannosaminouronate in the cytosol_0. UDP-N-acetyl-D-mannosamine:NAD+ 1-oxidoreductase (EC 1.1.1.-, 1.1.1.336), encoded by Paraburkholderia_fungorum_MAG_05__testmultiplegenomes.RAST.CDS.3714.
- UDP-N-acetylglucosamine + Phosphoenolpyruvate -> Phosphate + UDP-N-acetylglucosamine enolpyruvate in the cytosol_0. Phosphoenolpyruvate UDP N acetyl D glucosamine 1 carboxyvinyl transferase (EC 2.5.1.7), encoded by Paraburkholderia_fungorum_MAG_05__testmultiplegenomes.RAST.CDS.1978 or Paraburkholderia_fungorum_MAG_05__testmultiplegenomes.RAST.CDS.993.